Phosphatidylethanolamine biosynthesis in Priestia megaterium NBRC 15308 = ATCC 14581

Class: Phospholipid metabolism. Proteins placed by automatic annotation (unreviewed entries).

Other members. Genes: psd (BG04_1580, A0A0B6AE81)
